mRNA 3'-end processing

Organism: Caenorhabditis elegans
Source: Reactome R-CEL-72187; GO: mRNA 3'-end processing (GO:0031124)

Inferred computationally, by protein orthology, from the curated human pathway; names of forms and residue numbers follow that pathway's proteins.

PMID: 10371034, 2408761, 11909521, 10357856

Part of: Processing of Capped Intron-Containing Pre-mRNA
Contains the pathways:
- mRNA Polyadenylation

Participating genes (sub-pathways included) (139): C06A1.3, C09H5.7, C23G10.1, C24H11.1, C24H11.2, C25A6.1, C27B7.6, C34D4.2, C46F11.4, C47A4.3, F20D6.6, F22D6.9, F23B12.1, F25B3.4, F26B1.5, F40E3.5, F42G8.8, F44B9.9, F49E11.7, F52C6.3, F52H3.6, F58G1.3, P34350, R05D3.8, R08A2.2, R08C7.8, R13A5.11, T16G12.7, T25B9.2, Y57G11A.5, Y69E1A.4, Y71G12B.30, ZC477.2, ZK354.9, ZK616.1, ZK938.1, ama-1, cey-1, cey-2, cey-3, cey-4, cfim-1, cfim-2, clpf-1, cpf-1, cpf-2, cpsf-1, cpsf-2, cpsf-3, cpsf-4, cus-2, ddx-15, ddx-46, dnj-30, fipp-1, fust-1, gsp-2, gsp-3, gsp-4, gtf-2F1, gtf-2F2, hrpa-1, hrpf-1, hrpf-2, hrpk-1, hrpl-1, hrpr-1, hrpu-1, mog-2, ncbp-1, ncbp-2, pabp-2, pap-1, pap-2, pap-3, pcf-11, pes-4, pfs-2, phf-5, pph-1, prp-17, prp-21, prp-40, prp-9, ptb-1, rbm-17, rbm-25, rbm-5, rbpl-1, repo-1, rha-1, rnp-2, rnp-3, rnp-6, rnp-7, rpb-10, rpb-11, rpb-12, rpb-2, rpb-3, rpb-4, rpb-5, rpb-6, rpb-7, rpb-8, rpb-9, rsp-2, rsp-3, rsp-4, rsp-5, rsp-6, rsp-7, rsp-8, sap-140, sap-49, sftb-1, sftb-2, snr-1, snr-2, snr-3, snr-4, snr-5, snr-6, snr-7, snrp-3, spe-57, sqd-1, srrt-1, suf-1, sut-6, symk-1, tag-65, tcer-1, teg-4, tofu-2, uaf-1, uaf-2, ubq-1, ubq-2